EMBL GEMs Halobacillus salinus Marseille P2480: Fatty acid activation
Organism: Halobacillus salinus Marseille P2480
3 reactions and 4 genes.
The model file names no subsystems; reactions are grouped by the subsystem or pathway that their identifiers have in BiGG, VMH, KEGG or MetaCyc, so a group may be only a fragment of its pathway.

- ATP + CoA + Hexadecanoate (n-C16:0) -> AMP + Palmitoyl-CoA (n-C16:0CoA) + Diphosphate in the cytosol. Fatty acid  CoA ligase  hexadecanoate (EC 6.2.1.3), encoded by WP_079478626.1 or WP_079479476.1 or WP_079480065.1 or WP_079480678.1.
- ATP + CoA + Hexadecenoate (n-C16:1) -> AMP + Hexadecenoyl-CoA (n-C16:1CoA) + Diphosphate in the cytosol. Fatty acid  CoA ligase  hexadecenoate, encoded by WP_079479476.1 or WP_079480065.1 or WP_079480678.1.
- ATP + CoA + Octadecenoate (n-C18:1) -> AMP + Octadecenoyl-CoA (n-C18:1CoA) + Diphosphate in the cytosol. Fatty acid  CoA ligase  octadecenoate, encoded by WP_079479476.1 or WP_079480065.1 or WP_079480678.1.